One subsystem of AGORA2 Paeniclostridium sordellii W2945, a genome-scale metabolic model of Paeniclostridium sordellii W2945, version 2.01: 7 reactions and 10 genes.
Reactions are grouped by the subsystem they have in other AGORA2 strains.

reaction | equation | compartment | EC | gene rule | PMID
thiazole phosphate synthesis | ATP + L-cysteine + 1-deoxy-D-xylulose 5-phosphate + L-tyrosine → 4-Hydroxy-benzyl alcohol + 4-Methyl-5-(2-phosphoethyl)-thiazole + L-alanine + AMP + CO2 + H2O + H+ + Diphosphate | cytoplasm | - | (Paeniclostridium_sordellii_W2945__.RAST.CDS.293 or Paeniclostridium_sordellii_W2945__.RAST.CDS.3143 or Paeniclostridium_sordellii_W2945__.RAST.CDS.3410 or Paeniclostridium_sordellii_W2945__.RAST.CDS.1235 or Paeniclostridium_sordellii_W2945__.RAST.CDS.3356) and unknown genes | -
thiamine-phosphate diphosphorylase | 2-Methyl-4-amino-5-hydroxymethylpyrimidine diphosphate + 4-Methyl-5-(2-phosphoethyl)-thiazole + H+ → Diphosphate + Thiamin monophosphate | cytoplasm | 2.5.1.3 | Paeniclostridium_sordellii_W2945__.RAST.CDS.534 | -
Thiamin Pyrophosphokinase (Ec 2.7.6.2) | ATP + Thiamin → AMP + H+ + Thiamine diphosphate | cytoplasm | 2.7.6.2 | Paeniclostridium_sordellii_W2945__.RAST.CDS.2262 | -
thiaminase | H2O + Thiamin → 4-Amino-5-hydroxymethyl-2-methylpyrimidine + 4-Methyl-5-(2-hydroxyethyl)-thiazole + H+ | cytoplasm | 3.5.99.2 | Paeniclostridium_sordellii_W2945__.RAST.CDS.532 | -
hydroxymethylpyrimidine kinase (ATP) | 4-Amino-5-hydroxymethyl-2-methylpyrimidine + ATP → 4-Amino-2-methyl-5-phosphomethylpyrimidine + ADP + H+ | cytoplasm | 2.7.1.49 | Paeniclostridium_sordellii_W2945__.RAST.CDS.530 | -
phosphomethylpyrimidine kinase | 4-Amino-2-methyl-5-phosphomethylpyrimidine + ATP → 2-Methyl-4-amino-5-hydroxymethylpyrimidine diphosphate + ADP | cytoplasm | 2.7.4.7 | Paeniclostridium_sordellii_W2945__.RAST.CDS.530 | -
hydroxyethylthiazole kinase | 4-Methyl-5-(2-hydroxyethyl)-thiazole + ATP → 4-Methyl-5-(2-phosphoethyl)-thiazole + ADP + H+ | cytoplasm | 2.7.1.50 | Paeniclostridium_sordellii_W2945__.RAST.CDS.531 | -

Genes: Paeniclostridium_sordellii_W2945__.RAST.CDS.531, Paeniclostridium_sordellii_W2945__.RAST.CDS.530, Paeniclostridium_sordellii_W2945__.RAST.CDS.293, Paeniclostridium_sordellii_W2945__.RAST.CDS.3143, Paeniclostridium_sordellii_W2945__.RAST.CDS.3410, Paeniclostridium_sordellii_W2945__.RAST.CDS.1235, Paeniclostridium_sordellii_W2945__.RAST.CDS.3356, Paeniclostridium_sordellii_W2945__.RAST.CDS.2262, Paeniclostridium_sordellii_W2945__.RAST.CDS.532, Paeniclostridium_sordellii_W2945__.RAST.CDS.534

Subsystem: Thiamine metabolism